Phosphate and sulfur in Methylocystis bryophila S285
Subsystem of EMBL GEMs Methylocystis bryophila S285, a genome-scale metabolic model of Methylocystis bryophila S285. It holds 7 reactions and 1 gene.
The model file names no subsystems; reactions are grouped by the subsystem or pathway that their identifiers have in BiGG, VMH, KEGG or MetaCyc, so a group may be only a fragment of its pathway.

1. FMN dependent monooxygenase  ethanesulfonate
   O2 + Ethanesulfonate + Flavin mononucleotide reduced → Acetaldehyde + FMN + H+ + H2O + Sulfite  (cytosol)
   Genes: WP_085773506.1

2. FmnRD dependent monooxygenase  methanesulfonate
   Methanesulfonate + O2 + Flavin mononucleotide reduced → Formaldehyde + FMN + H+ + H2O + Sulfite  (cytosol)
   Genes: WP_085773506.1

3. FMN dependent monooxygenase  butanesulfonate
   O2 + Butanesulfonate + Flavin mononucleotide reduced → Butanal + FMN + H+ + H2O + Sulfite  (cytosol)
   Genes: WP_085773506.1

4. FMN dependent monooxygenase  hexanesulfonate
   O2 + Flavin mononucleotide reduced + Hexanesulfonate → FMN + H+ + H2O + Sulfite + Hexanal  (cytosol)
   Genes: WP_085773506.1

5. FMN dependent monooxygenase  taurine
   O2 + Taurine + Flavin mononucleotide reduced → FMN + H+ + H2O + Sulfite + Aminoacetaldehyde  (cytosol)
   Genes: WP_085773506.1

6. FMN dependent monooxygenase  sulfoacetate
   O2 + Flavin mononucleotide reduced + Sulfoacetate → FMN + Glyoxylate + H+ + H2O + Sulfite  (cytosol)
   Genes: WP_085773506.1

7. FMN dependent monooxygenase  isethionate
   O2 + Flavin mononucleotide reduced + Isethionate → FMN + Glycolaldehyde + H+ + H2O + Sulfite  (cytosol)
   Genes: WP_085773506.1